Arginine degradation

Organism: Oryza minuta
Source: Plant Reactome R-OMI-1119289; GO: obsolete L-arginine catabolic process to proline via ornithine (GO:0010121)

Inferred computationally, by protein orthology, from the curated rice pathway; names of forms and residue numbers follow that pathway's proteins.

Parent pathway: Amino acid biosynthesis

Steps, following the curated links (steps without a link are placed after those that make their inputs):

Step 1: Conversion of arginine to ornithine
Reaction: H2O + L-Arg => Urea + L-Orn
Takes place in: mitochondrial matrix
Catalysed by: Homologues of Arginase, arginase activity (EC 3.5.3.1)
Where:
  L-Arg = L-argininium(1+)
  L-Orn = L-ornithinium(1+)
  Homologues of Arginase = any of MiLcomp106688_c0_seq1, MiLcomp133053_c0_seq1, MiLcomp133053_c0_seq2
Follows, from another pathway: Synthesis of Arginine from L-argininosuccinate (in Citrulline-nitric oxide cycle)
Leads to: step 2

Step 2: Conversion of ornithine to glutamate g-semialdehyde
Reaction: L-Orn + 2OG => L-Glu5S + L-Glu
Takes place in: mitochondrial matrix
Catalysed by: Homologues of Ornithine-oxo-acid-transaminase, L-ornithine transaminase activity (EC 2.6.1.13)
Where:
  2OG = 2-oxoglutarate(2-)
  L-Glu5S = L-glutamic 5-semialdehyde zwitterion
  L-Glu = L-glutamate(1-)
  Homologues of Ornithine-oxo-acid-transaminase = any of MiLcomp139516_c1_seq1, MiLcomp132614_c0_seq1

Step 3: Conversion of P5C to L-Pro
Reaction: 1PYR-5COOH + NAD(P)H + H+ => L-Pro + NAD(P)+
Takes place in: cytosol
Catalysed by: MiLcomp134928_c0_seq1, pyrroline-5-carboxylate reductase activity (EC 1.5.1.2)
Where:
  1PYR-5COOH = (S)-1-pyrroline-5-carboxylate
  L-Pro = L-proline zwitterion

Members (6): MiLcomp106688_c0_seq1, MiLcomp132614_c0_seq1, MiLcomp133053_c0_seq1, MiLcomp133053_c0_seq2, MiLcomp134928_c0_seq1, MiLcomp139516_c1_seq1